D-ribose degradation in Paenibacillus etheri

Class: Carbohydrate metabolism. Proteins placed by automatic annotation (unreviewed entries).

Sub-pathway: D-ribose 5-phosphate from beta-D-ribopyranose
Step 1 of 2: D-ribose pyranase (EC 5.4.99.62). Genes: rbsD (UQ64_10965, A0A0W1B178)
  beta-D-ribopyranose = beta-D-ribofuranose [RHEA:25432]
Step 2 of 2: ribokinase (EC 2.7.1.15). Genes: rbsK (UQ64_10960, A0A0W1B175)
  D-ribose + ATP = D-ribose 5-phosphate + ADP + H(+) [RHEA:13697]

Not placed at a step:
Member: tagatose-6-phosphate kinase (EC 2.7.1.144); deoxyribokinase (EC 2.7.1.229). Genes: deoK (UQ64_22420, A0A0W1AV85)
  D-tagatofuranose 6-phosphate + ATP = D-tagatofuranose 1,6-bisphosphate + ADP + H(+) [RHEA:12420]
  2-deoxy-D-ribose + ATP = 2-deoxy-D-ribose 5-phosphate + ADP + H(+) [RHEA:30871]
